Organism: Candidatus Kinetoplastidibacterium desouzai TCC079E. Proteins placed by automatic annotation (unreviewed entries).

Sub-pathway: L-leucine from 3-methyl-2-oxobutanoate
Step 1 of 4: 2-isopropylmalate synthase (EC 2.3.3.13). Genes: leuA (CDSE_0215, M1LQX9)
  3-methyl-2-oxobutanoate + acetyl-CoA + H2O = (2S)-2-isopropylmalate + CoA + H(+) [RHEA:21524]
Step 2 of 4: 3-isopropylmalate dehydratase (EC 4.2.1.33). Genes: leuC (CDSE_0455, M1LU15), leuD (CDSE_0456, M1M3F9)
  (2R,3S)-3-isopropylmalate = (2S)-2-isopropylmalate [RHEA:32287]
Step 3 of 4: 3-isopropylmalate dehydrogenase (EC 1.1.1.85). Genes: leuB (CDSE_0457, M1LRL5)
  (2R,3S)-3-isopropylmalate + NAD(+) = 4-methyl-2-oxopentanoate + CO2 + NADH [RHEA:32271]

Pathway: L-leucine biosynthesis (amino-acid biosynthesis) in Candidatus Kinetoplastidibacterium desouzai TCC079E.
